EMBL GEMs Marinospirillum celere DSM 18438: Transport, extracellular
Organism: Marinospirillum celere DSM 18438
24 reactions and 19 genes.
The model file names no subsystems; reactions are grouped by the subsystem or pathway that their identifiers have in BiGG, VMH, KEGG or MetaCyc, so a group may be only a fragment of its pathway.

1. Acetoacetate transport via proton symport
   Acetoacetate [extracellular space] + H+ [extracellular space] ⇌ Acetoacetate [cytosol] + H+ [cytosol]
   Genes: WP_091961116.1

2. Acetaldehyde reversible transport
   Acetaldehyde [extracellular space] ⇌ Acetaldehyde [cytosol]
   Genes: none (spontaneous)

3. Alanine-Sodium symporter
   L-Alanine [extracellular space] + Sodium [extracellular space] → L-Alanine [cytosol] + Sodium [cytosol]
   Genes: WP_091964713.1

4. Butyrate transport via proton symport, reversible
   Butyrate (n-C4:0) [extracellular space] + H+ [extracellular space] ⇌ Butyrate (n-C4:0) [cytosol] + H+ [cytosol]
   Genes: WP_091961116.1

5. Benzoate transport (diffusion)
   Benzoate [extracellular space] ⇌ Benzoate [cytosol]
   Genes: none (spontaneous)

6. Choline transport via proton symport
   Choline [extracellular space] + H+ [extracellular space] ⇌ Choline [cytosol] + H+ [cytosol]
   Genes: WP_091964715.1

7. CO2 transporter via diffusion
   CO2 [extracellular space] ⇌ CO2 [cytosol]
   Genes: none (spontaneous)

8. D lactate transport via proton symport
   H+ [extracellular space] + D-Lactate [extracellular space] ⇌ H+ [cytosol] + D-Lactate [cytosol]
   Genes: WP_091964485.1

9. Ethanolamine transport via diffusion  extracellular
   Ethanolamine [extracellular space] ⇌ Ethanolamine [cytosol]

10. Formate transport via diffusion
   Formate [extracellular space] ⇌ Formate [cytosol]

11. H2O transport via diffusion
   H2O [extracellular space] ⇌ H2O [cytosol]
   Genes: none (spontaneous)

12. H2St
   Hydrogen sulfide [extracellular space] ⇌ Hydrogen sulfide [cytosol]
   Genes: none (spontaneous)

13. Potassium reversible transport  via proton symport
   H+ [extracellular space] + Potassium [extracellular space] → H+ [cytosol] + Potassium [cytosol]
   Genes: WP_091958785.1

14. Lactose transport via proton symport
   H+ [extracellular space] + Lactose [extracellular space] ⇌ H+ [cytosol] + Lactose [cytosol]

15. Sodium proton antiporter  HNA is 11
   Sodium [cytosol] + H+ [extracellular space] → H+ [cytosol] + Sodium [extracellular space]
   Genes: WP_091960198.1 or WP_091960202.1 or WP_091960205.1 or WP_091960208.1 or WP_091960210.1 or WP_091961639.1 or WP_091961642.1

16. Sodium proton antiporter (H:NA is 1.5)
   2 Sodium [cytosol] + 3 H+ [extracellular space] → 3 H+ [cytosol] + 2 Sodium [extracellular space]
   Genes: WP_091964226.1

17. Ammonia reversible transport
   Ammonium [extracellular space] ⇌ Ammonium [cytosol]
   Genes: WP_091963610.1 (can also be spontaneous)

18. O2 transport  diffusion
   O2 [extracellular space] ⇌ O2 [cytosol]
   Genes: none (spontaneous)

19. Phosphate reversible transport via symport
   H+ [extracellular space] + Phosphate [extracellular space] ⇌ H+ [cytosol] + Phosphate [cytosol]
   Genes: WP_091959883.1 or WP_091964130.1

20. L proline reversible transport via proton symport
   H+ [extracellular space] + L-Proline [extracellular space] ⇌ H+ [cytosol] + L-Proline [cytosol]
   Genes: WP_091965051.1

21. Na+/Proline-L symporter
   Sodium [extracellular space] + L-Proline [extracellular space] → Sodium [cytosol] + L-Proline [cytosol]
   Genes: WP_091965051.1

22. Spermidine transport out via proton antiport
   Spermidine [cytosol] + H+ [extracellular space] → H+ [cytosol] + Spermidine [extracellular space]
   Genes: WP_091964914.1

23. Uracil transport via facilated diffusion
   Uracil [extracellular space] ⇌ Uracil [cytosol]
   Genes: WP_091961190.1

24. Urea transport via facilitate diffusion
   Urea [extracellular space] ⇌ Urea [cytosol]

Genes: WP_091961116.1, WP_091964713.1, WP_091964715.1, WP_091964485.1, WP_091958785.1, WP_091960198.1, WP_091960202.1, WP_091960205.1, WP_091960208.1, WP_091960210.1, WP_091961639.1, WP_091961642.1, WP_091964226.1, WP_091963610.1, WP_091959883.1, WP_091964130.1, WP_091965051.1, WP_091964914.1, WP_091961190.1